Fatty acid biosynthesis in Erwinia typographi

Class: Lipid metabolism. Proteins placed by automatic annotation (unreviewed entries).

Member: enoyl-[acyl-carrier-protein] reductase (NADH) (EC 1.3.1.9); trans-2-enoyl-CoA reductase (NAD(+)) (EC 1.3.1.44). Genes: fabV (NG99_16715, A0A0A4A149)
  a 2,3-saturated acyl-[ACP] + NAD(+) = a (2E)-enoyl-[ACP] + NADH + H(+) [RHEA:10240]
  a 2,3-saturated acyl-CoA + NAD(+) = a (2E)-enoyl-CoA + NADH + H(+) [RHEA:18177]
Member: beta-ketoacyl-[acyl-carrier-protein] synthase III (EC 2.3.1.180). Genes: fabH (NG99_00740, A0A0A4ADL6)
  malonyl-[ACP] + acetyl-CoA + H(+) = 3-oxobutanoyl-[ACP] + CO2 + CoA [RHEA:12080]
Member: 3-hydroxyacyl-[acyl-carrier-protein] dehydratase (EC 4.2.1.59); trans-2-decenoyl-[acyl-carrier-protein] isomerase (EC 5.3.3.14). Genes: fabA (NG99_10220, A0A0A3Z5S0)
  a (3R)-hydroxyacyl-[ACP] = a (2E)-enoyl-[ACP] + H2O [RHEA:13097]
  (3R)-hydroxydecanoyl-[ACP] = (2E)-decenoyl-[ACP] + H2O [RHEA:41860]
  (2E)-decenoyl-[ACP] = (3Z)-decenoyl-[ACP] [RHEA:23568]
Member: 3-oxoacyl-[acyl-carrier-protein] reductase (EC 1.1.1.100). Genes: fabG (NG99_00750, A0A0A3ZAM2)
  a (3R)-hydroxyacyl-[ACP] + NADP(+) = a 3-oxoacyl-[ACP] + NADPH + H(+) [RHEA:17397]
Member: beta-ketoacyl-[acyl-carrier-protein] synthase I (EC 2.3.1.41). Genes: NG99_15885 (A0A0A3Z259)
  a fatty acyl-[ACP] + malonyl-[ACP] + H(+) = a 3-oxoacyl-[ACP] + holo-[ACP] + CO2 [RHEA:22836]
  (3Z)-decenoyl-[ACP] + malonyl-[ACP] + H(+) = 3-oxo-(5Z)-dodecenoyl-[ACP] + holo-[ACP] + CO2 [RHEA:54940]
Member: beta-ketoacyl-[acyl-carrier-protein] synthase I (EC 2.3.1.41); beta-ketoacyl-[acyl-carrier-protein] synthase II (EC 2.3.1.179). Genes: NG99_00760 (A0A0A3ZA85)
  a fatty acyl-[ACP] + malonyl-[ACP] + H(+) = a 3-oxoacyl-[ACP] + holo-[ACP] + CO2 [RHEA:22836]
  (9Z)-hexadecenoyl-[ACP] + malonyl-[ACP] + H(+) = 3-oxo-(11Z)-octadecenoyl-[ACP] + holo-[ACP] + CO2 [RHEA:55040]
Member: [acyl-carrier-protein] S-malonyltransferase (EC 2.3.1.39). Genes: NG99_08775 (A0A0A3ZAN8), NG99_00745 (A0A0A3ZDP4)
  holo-[ACP] + malonyl-CoA = malonyl-[ACP] + CoA [RHEA:41792]
Other members. Genes: NG99_07385 (A0A0A3Z9I5), acpP (NG99_02710, A0A0A3ZCP4), NG99_02770 (A0A0A3ZD85), acpP (NG99_00755, A0A0A3ZE62), NG99_13170 (A0A0A4A4S6), NG99_12750 (A0A0A4A5A9), NG99_02755 (A0A0A4ACI4)
